Dopamine Neurotransmitter Release Cycle

Organism: Sus scrofa
Source: Reactome R-SSC-212676; GO: neurotransmitter transport (GO:0006836)

Inferred computationally, by protein orthology, from the curated human pathway; names of forms and residue numbers follow that pathway's proteins.

Parent pathway: Neurotransmitter release cycle

References, PMID: 16613554

Steps, following the curated links (steps without a link are placed after those that make their inputs):

(1) Loading of dopamine into synaptic veiscles
Equation: DA [cytosol] -> DA [clathrin-sculpted monoamine transport vesicle lumen]
Catalysed by: SLC18A2 [clathrin-sculpted monoamine transport vesicle membrane], monoamine transmembrane transporter activity
Where:
  DA = dopaminium(1+)
References, PMID: 17766642, 8095030
Follows, from another pathway: Dopa is decarboxylated to dopamine (in Catecholamine biosynthesis)
Leads to: step 2
Leads on, in another pathway, to: Dopamine is oxidised to noradrenaline (in Catecholamine biosynthesis); Noradrenalin synaptic vesicle docking and priming (in Norepinephrine Neurotransmitter Release Cycle)

(2) Dopamine synaptic vesicle docking and priming
Equation: SNAP25 {S-palmitoyl-L-cysteine at 85, S-palmitoyl-L-cysteine at 88, S-palmitoyl-L-cysteine at 90, S-palmitoyl-L-cysteine at 92} [plasma membrane] + Synapsin [clathrin-sculpted monoamine transport vesicle membrane] + Dopamine loaded synaptic vesicle [clathrin-sculpted monoamine transport vesicle membrane] + CPLX1 [cytosol] + RIMS1:UNC13B:BZRAP1:Alpha-liprin [plasma membrane] + STXBP1-1 [cytosol] + STX1A [plasma membrane] -> Docked dopamine loaded synaptic vesicle [plasma membrane]
Catalysed by: Dopamine loaded synaptic vesicle [clathrin-sculpted monoamine transport vesicle membrane], SNARE binding
Activators (+): LIN7:CASK:APBA1 [plasma membrane]
Where:
  Synapsin = any of SYN1, SYN2
  Dopamine loaded synaptic vesicle = complex of DA, SLC18A2, Homologues of RAB3A, SYT1, VAMP2
  Homologues of RAB3A = any of RAB3A
  RIMS1:UNC13B:BZRAP1:Alpha-liprin = complex of UNC13B, TSPOAP1, RIMS1, Alpha-liprins
  Alpha-liprins = any of PPFIA1, PPFIA2, PPFIA3, PPFIA4
  Docked dopamine loaded synaptic vesicle = complex of Synapsin, SNAP25 {S-palmitoyl-L-cysteine at 85, S-palmitoyl-L-cysteine at 88, S-palmitoyl-L-cysteine at 90, S-palmitoyl-L-cysteine at 92}, Dopamine loaded synaptic vesicle, CPLX1, RIMS1:UNC13B:BZRAP1:Alpha-liprin, STXBP1-1, STX1A
  LIN7:CASK:APBA1 = complex of APBA1, LIN7A,B,C, CASK
  LIN7A,B,C = any of LIN7A, LIN7B
References, PMID: 17989281, 21241895, 16732694, 15935055, 9701566, 10440375, 11797009, 10449403, 10748113, 18617632, 22026965
Leads to: step 3

(3) Release of docked dopamine loaded synaptic vesicle
Equation: Docked dopamine loaded synaptic vesicle [plasma membrane] -> SLC18A2 [plasma membrane] + Synapsin [clathrin-sculpted monoamine transport vesicle membrane] + DA [extracellular region] + Homologues of RAB3A [plasma membrane] + SNARE complex [plasma membrane] + SYT1 [plasma membrane] + CPLX1 [cytosol] + RIMS1:UNC13B:BZRAP1:Alpha-liprin [plasma membrane] + STXBP1-1 [cytosol]
Catalysed by: Docked dopamine loaded synaptic vesicle [plasma membrane], SNARE binding
Where:
  SNARE complex = complex of SNAP25 {S-palmitoyl-L-cysteine at 85, S-palmitoyl-L-cysteine at 88, S-palmitoyl-L-cysteine at 90, S-palmitoyl-L-cysteine at 92}, VAMP2, STX1A
References, PMID: 17478680, 12519779, 17891149

(4) LIN7, CASK and APBA1 bind
Equation: APBA1 [cytosol] + LIN7A,B,C [plasma membrane] + CASK [cytosol] -> LIN7:CASK:APBA1 [plasma membrane]
References, PMID: 9753324

Participating genes (21): APBA1, CASK, CPLX1, LIN7A, LIN7B, PPFIA1, PPFIA2, PPFIA3, PPFIA4, RAB3A, RIMS1, SLC18A2, SNAP25, STX1A, STXBP1, SYN1, SYN2, SYT1, TSPOAP1, UNC13B, VAMP2